MapMan bin: Nutrient uptake > phosphorus assimilation
Species: Oryza sativa Kitaake
Database: MapMan bin assignment (PLAZA 5.0)
Identifier: 25.3
Parent bin: Nutrient uptake
Child terms with annotated genes: Nutrient uptake > phosphorus assimilation > phosphate signalling (8); Nutrient uptake > phosphorus assimilation > phosphate uptake (18); Nutrient uptake > phosphorus assimilation > phosphate homeostasis (4)

Nutrient uptake > phosphorus assimilation > phosphate signalling (8):
OsKitaake10g083500, OsKitaake02g080000, OsKitaake07g228700, OsKitaake03g165400, OsKitaake03g212000, OsKitaake07g123100, OsKitaake03g398900, OsKitaake06g206900

Nutrient uptake > phosphorus assimilation > phosphate uptake (18):
- OsKitaake01g267100
- OsKitaake03g030000
- OsKitaake08g252900
- OsKitaake03g377100
- OsKitaake04g033100
- OsKitaake04g033200
- OsKitaake01g114700
- OsKitaake10g114600
- OsKitaake06g137600
- OsKitaake03g040700
- OsKitaake07g057300
- OsKitaake03g040900
- OsKitaake03g040600
- OsKitaake06g137400
- OsKitaake06g162400
- OsKitaake10g114700
- OsKitaake04g033300
- OsKitaake02g377200

Nutrient uptake > phosphorus assimilation > phosphate homeostasis (4):
OsKitaake03g273800, OsKitaake07g270200, OsKitaake05g258700, OsKitaake01g018200
